Organism: Comamonas aquatica DA1877. Proteins placed by automatic annotation (unreviewed entries).

Other members. Genes: AX13_06145 (A0A014MM22), AX13_03175 (A0A014Q9K1)

Pathway: siroheme biosynthesis (porphyrin-containing compound metabolism) in Comamonas aquatica DA1877.
